GDP-L-fucose biosynthesis II (from L-fucose)

Organism: Musa acuminata
Source: BananaCyc enzyme list, placed on PMN pathways by enzyme name (computationally predicted pathway/genome database)

Reaction steps:
1. L-fucopyranose + ATP => β-L-fucose 1-phosphate + ADP + H+ (EC 2.7.1.52; FUCOKINASE-RXN)
   enzyme: L-fucokinase, encoded by MA11_G03260
2. H+ + β-L-fucose 1-phosphate + GTP => GDP-β-L-fucose + diphosphate (EC 2.7.7.30; 2.7.7.30-RXN)
   enzyme: GDP-L-fucose pyrophosphorylase, encoded by MA11_G03260

Genes (1): MA11_G03260

Identifier: PWY-6
Synonyms: GDP-L-fucose biosynthesis (salvage pathway)
Pathway class: GDP-sugar Biosynthesis
Evidence in the reference record: author statement, experimental
References: PMID 5704313

Summary (from the reference record of this pathway):
General Information: L-Fucose is an important monosaccharide found in a diverse array of organisms. It is a carbohydrate component of bacterial lipopolysaccharides, mammalian and plant glycoproteins (such as the human antigenic glycoproteins or glycolipids of erythrocyte membranes) and various plant cell wall polysaccharides. It is found in xyloglucans and rhamnogalacturonans I and II. Fucosylation is performed by fucosyltransferases which require the activated form GDP-L-fucose (GDP-Fuc) as the donor substrate. The formation of UDP-Fuc occurs via two routes: a) a salvage pathway leading to the formation of UDP-Fuc from free L-fucose (this pathway), and b) a de novo synthesis route from GDP-D-mannose (GDP-L-fucose biosynthesis I (from GDP-D-mannose)). In plants, biosynthesis of GDP-L-fucose is thought to occur mainly through de novo synthesis. The primary role of the sugar salvage pathways is presumed to be in the recycling of sugars derived from the turnover of macromolecules such as polysaccharides, galactolipids and proteoglycans, which have sugar components. Although the presence of GDP-L-fucose pyrophosphorylase activity in sycamore cell cultures and corn roots has been suggested [PMID 5704313, 646802] no enzyme of this pathway have yet been described in plants.
